Disease: X-linked deafness 5
Species: Mus musculus
Database: Rat Genome Database disease ontology annotations
Description: A neuropathy characterized by childhood onset of auditory neuropathy and later onset of distal sensory impairment due to diffuse peripheral neuropathy that has material basis in hemizygous or homozygous mutation in the AIFM1 gene on chromosome Xq26.1.
Identifier: DOID:0111741
Synonyms: AUNX1; DFNX5; X-linked auditory neuropathy 1 with peripheral sensory neuropathy; X-linked auditory neuropathy with peripheral sensory neuropathy type 1; X-linked deafness 5 with peripheral neuropathy; X-linked HSAN with deafness
Parent terms: is a X-linked nonsyndromic deafness; is a X-linked recessive disease; is a vestibulocochlear nerve disease; is a Auditory Neuropathy
Evidence codes: ISO sequence orthology

Genes annotated directly (2):
- Aifm1 (apoptosis-inducing factor, mitochondrion-associated 1): ISO from CTD; ISO from OMIM
- Rab33a (RAB33A, member RAS oncogene family): ISO from ClinVar PMID:25741868
